A KEGG organism pathway
Organism: Ferruginibacter lapsinanis (Prokaryotes > Bacteria > Bacteroidota > Ferruginibacter)
Derived from the reference map by orthology, which does not show that the pathway is active here.
Only part of this genome's gene assignments is listed here.

Reactions:
  4-Methylcatechol => 2-Hydroxy-5-methyl-cis,cis-muconic semialdehyde. 4-Methylcatechol + Oxygen <=> 2-Hydroxy-5-methyl-cis,cis-muconic semialdehyde (R05295, EC 1.13.11.2). Catalysed by catechol 2,3-dioxygenase: LK994_11425.
  2,3-Dihydroxytoluene => 2-Hydroxy-6-keto-2,4-heptadienoate. 2,3-Dihydroxytoluene + Oxygen <=> 2-Hydroxy-6-keto-2,4-heptadienoate (R04089, EC 1.13.11.2). Catalysed by catechol 2,3-dioxygenase: LK994_11425.

The pathway described above: Xylene degradation - Ferruginibacter lapsinanis
KEGG pathway flp00622
Class: Metabolism > Xenobiotics biodegradation and metabolism
